esterified suberin biosynthesis

Organism: Capsella grandiflora
Source: CgrandifloraCyc enzyme list, placed on PMN pathways by enzyme name (computationally predicted pathway/genome database)

Reactions in order:
1. feruloyl-CoA + 16-hydroxypalmitate => coenzyme A + 16-feruloyloxypalmitate (EC 2.3.1.188; RXN-10749)
   enzyme: omega-hydroxypalmitate O-feruloyl transferase, encoded by Cagra.1914s0020, Cagra.13923s0007, Cagra.0897s0039, Cagra.0005s0001, Cagra.0248s0034, Cagra.3807s0063

Genes (6): Cagra.1914s0020, Cagra.13923s0007, Cagra.0897s0039, Cagra.0005s0001, Cagra.0248s0034, Cagra.3807s0063

Identifier: PWY-7120
Pathway class: Metabolic Clusters; Plant Cell Structures
Linked pathways: 16-hydroxypalmitate -> suberin monomers biosynthesis
Evidence in the reference record: experimental
References: PMID 19759341, 19846769, 17259262

Summary (from the reference record of this pathway):
Suberin is a polymeric plant cell wall constituent mainly found in the epidermal tissues of underground plant parts. Suberin consists of two domains, a polyaromatic and a polyaliphatic domain. The polyaromatics are predominately located within the primary cell wall, and the polyaliphatics are located between the primary cell wall and the plasmalemma. The two domains are supposed to be cross-linked. Esterification of the different aliphatic monomers to the aromatic components and glycerol may be an important means of achieving the cross-linking that is required to form a protective hydrophobic polymeric matrix [PMID 19846769].
